# Ribosome biogenesis in eukaryotes - Salvelinus fontinalis (brook trout)
KEGG pathway sfon03008
Organism: Salvelinus fontinalis (brook trout) (Eukaryotes > Animals > Fishes > other Teleostei)
Projected from a reference pathway through KEGG orthologs, so not all of it need apply to this organism.
Class: Genetic Information Processing > Translation

[Genes]
* 129842347: ribonucleases P/MRP protein subunit POP1-like isoform X1 [K01164; EC 3.1.26.5]
* 129842352: ribonucleases P/MRP protein subunit POP1-like isoform X1 [K01164; EC 3.1.26.5]
* 129846934: 18S ribosomal RNA [K01979]
* 129847132: 28S ribosomal RNA [K01982]
* 129815670: casein kinase II subunit alpha-like isoform X1 [K03097; EC 2.7.11.1]
* 129820209: casein kinase II subunit alpha-like [K03097; EC 2.7.11.1]
* 129830997: casein kinase II subunit alpha [K03097; EC 2.7.11.1]
* 129842474: casein kinase II subunit alpha-like [K03097; EC 2.7.11.1]
* 129845873: casein kinase II subunit alpha'-like [K03097; EC 2.7.11.1]
* 129845875: casein kinase II subunit alpha'-like [K03097; EC 2.7.11.1]
* 129856924: casein kinase II subunit alpha-like [K03097; EC 2.7.11.1]
* csnk2a2b (129862612): (RefSeq) casein kinase II subunit alpha' isoform X1 [K03097; EC 2.7.11.1]
* 129867189: casein kinase II subunit alpha' [K03097; EC 2.7.11.1]
* eif6 (129814798): translation initiation factor 6 [K03264]
* 129839942: translation initiation factor 6 [K03264]
* pop5 (129826188): (RefSeq) ribonuclease P/MRP protein subunit POP5 [K03537; EC 3.1.26.5]
* pop4 (129854167): (RefSeq) ribonuclease P protein subunit p29 isoform X1 [K03538; EC 3.1.26.5]
* 129829136: ribonuclease P protein subunit p30-like isoform X1 [K03539; EC 3.1.26.5]
* 129829138: ribonuclease P protein subunit p30-like [K03539; EC 3.1.26.5]
* drosha (129822819): (RefSeq) ribonuclease 3 isoform X1 [K03685; EC 3.1.26.3]
* gtpbp4 (129814164): nucleolar GTP-binding protein [K06943]
* riok1 (129823676): (RefSeq) serine/threonine-protein kinase RIO1 [K07178; EC 2.7.11.1]
* riok2 (129826441): (RefSeq) serine/threonine-protein kinase RIO2 [K07179; EC 2.7.11.1]
* rcl1 (129818854): RNA 3'-terminal phosphate cyclase-like protein [K11108]
* 129821739: H/ACA ribonucleoprotein complex subunit 2 [K11129]
* nhp2 (129867955): H/ACA ribonucleoprotein complex subunit 2 [K11129]
* 129823954: 5'-3' exoribonuclease 1-like isoform X1 [K12618; EC 3.1.13.-]
* 129828769: U4/U6 small nuclear ribonucleoprotein SNU13 [K12845]
* 129830348: U4/U6 small nuclear ribonucleoprotein SNU13 [K12845]
* 129850712: U4/U6 small nuclear ribonucleoprotein SNU13 [K12845]
* snu13a (129867294): SNU13 homolog, small nuclear ribonucleoprotein a (U4/U6.U5) [K12845]
* rexo2 (129868160): oligoribonuclease [K13288; EC 3.1.-.-]
* nxt2 (129858710): NTF2-related export protein 1/2 [K14285]
* 129831475: small nucleolar RNA SNORD3 [K14483]
* 129831476: small nucleolar RNA SNORD3 [K14483]
* 129831477: small nucleolar RNA SNORD3 [K14483]
* 129831478: small nucleolar RNA SNORD3 [K14483]
* 129831479: small nucleolar RNA SNORD3 [K14483]
* 129831480: small nucleolar RNA SNORD3 [K14483]
* 129831481: small nucleolar RNA SNORD3 [K14483]
* 129831482: small nucleolar RNA SNORD3 [K14483]
* 129831483: small nucleolar RNA SNORD3 [K14483]
* 129831485: small nucleolar RNA SNORD3 [K14483]
* 129831496: small nucleolar RNA SNORD3 [K14483]
* 129831502: small nucleolar RNA SNORD3 [K14483]
* 129831503: small nucleolar RNA SNORD3 [K14483]
* 129847121: small nucleolar RNA SNORD3 [K14483]
* 129847122: small nucleolar RNA SNORD3 [K14483]
* 129847123: small nucleolar RNA SNORD3 [K14483]
* 129847126: small nucleolar RNA SNORD3 [K14483]
* 129847127: small nucleolar RNA SNORD3 [K14483]
* 129847128: small nucleolar RNA SNORD3 [K14483]
* 129847129: small nucleolar RNA SNORD3 [K14483]
* 129856208: small nucleolar RNA SNORD3 [K14483]
* 129856210: small nucleolar RNA SNORD3 [K14483]
* 129856211: small nucleolar RNA SNORD3 [K14483]
* 129856212: small nucleolar RNA SNORD3 [K14483]
* 129856213: small nucleolar RNA SNORD3 [K14483]
* 129856215: small nucleolar RNA SNORD3 [K14483]
* 129856216: small nucleolar RNA SNORD3 [K14483]
* 129856217: small nucleolar RNA SNORD3 [K14483]
* 129856218: small nucleolar RNA SNORD3 [K14483]
* 129856219: small nucleolar RNA SNORD3 [K14483]
* 129856220: small nucleolar RNA SNORD3 [K14483]
* 129856221: small nucleolar RNA SNORD3 [K14483]
* 129856222: small nucleolar RNA SNORD3 [K14483]
* 129856223: small nucleolar RNA SNORD3 [K14483]
* 129856224: small nucleolar RNA SNORD3 [K14483]
* 129856226: small nucleolar RNA SNORD3 [K14483]
* 129856227: small nucleolar RNA SNORD3 [K14483]
* 129856228: small nucleolar RNA SNORD3 [K14483]
* 129856229: small nucleolar RNA SNORD3 [K14483]
* 129856230: small nucleolar RNA SNORD3 [K14483]
* 129856231: small nucleolar RNA SNORD3 [K14483]
* 129856232: small nucleolar RNA SNORD3 [K14483]
* 129856233: small nucleolar RNA SNORD3 [K14483]
* 129856234: small nucleolar RNA SNORD3 [K14483]
* 129856235: small nucleolar RNA SNORD3 [K14483]
* 129856237: small nucleolar RNA SNORD3 [K14483]
* 129856238: small nucleolar RNA SNORD3 [K14483]
* 129856239: small nucleolar RNA SNORD3 [K14483]
* 129856240: small nucleolar RNA SNORD3 [K14483]
* 129856241: small nucleolar RNA SNORD3 [K14483]
* 129856242: small nucleolar RNA SNORD3 [K14483]
* 129856243: small nucleolar RNA SNORD3 [K14483]
* 129856244: small nucleolar RNA SNORD3 [K14483]
* 129856246: small nucleolar RNA SNORD3 [K14483]
* 129856247: small nucleolar RNA SNORD3 [K14483]
* 129856249: small nucleolar RNA SNORD3 [K14483]
* 129856250: small nucleolar RNA SNORD3 [K14483]
* 129856251: small nucleolar RNA SNORD3 [K14483]
* 129856252: small nucleolar RNA SNORD3 [K14483]
* 129856253: small nucleolar RNA SNORD3 [K14483]
* 129856254: small nucleolar RNA SNORD3 [K14483]
* 129856255: small nucleolar RNA SNORD3 [K14483]
* 129856256: small nucleolar RNA SNORD3 [K14483]
* 129856257: small nucleolar RNA SNORD3 [K14483]
* 129856258: small nucleolar RNA SNORD3 [K14483]
* 129856260: small nucleolar RNA SNORD3 [K14483]
* 129856262: small nucleolar RNA SNORD3 [K14483]
* 129856263: small nucleolar RNA SNORD3 [K14483]
* 129856264: small nucleolar RNA SNORD3 [K14483]
* 129856265: small nucleolar RNA SNORD3 [K14483]
* 129856266: small nucleolar RNA SNORD3 [K14483]
* 129856267: small nucleolar RNA SNORD3 [K14483]
* 129856268: small nucleolar RNA SNORD3 [K14483]
* 129856269: small nucleolar RNA SNORD3 [K14483]
* 129856270: small nucleolar RNA SNORD3 [K14483]
* 129856272: small nucleolar RNA SNORD3 [K14483]
* 129856273: small nucleolar RNA SNORD3 [K14483]
* 129856274: small nucleolar RNA SNORD3 [K14483]
* 129856275: small nucleolar RNA SNORD3 [K14483]
* 129856276: small nucleolar RNA SNORD3 [K14483]
* 129856278: small nucleolar RNA SNORD3 [K14483]
* 129856279: small nucleolar RNA SNORD3 [K14483]
* 129856280: small nucleolar RNA SNORD3 [K14483]
* 129856281: small nucleolar RNA SNORD3 [K14483]
* 129856282: small nucleolar RNA SNORD3 [K14483]
* 129856284: small nucleolar RNA SNORD3 [K14483]
* 129856285: small nucleolar RNA SNORD3 [K14483]
* 129856286: small nucleolar RNA SNORD3 [K14483]
* 129856287: small nucleolar RNA SNORD3 [K14483]
* 129856288: small nucleolar RNA SNORD3 [K14483]
* 129856289: small nucleolar RNA SNORD3 [K14483]
* 129856290: small nucleolar RNA SNORD3 [K14483]
* 129856291: small nucleolar RNA SNORD3 [K14483]
* 129856292: small nucleolar RNA SNORD3 [K14483]
* 129856293: small nucleolar RNA SNORD3 [K14483]
* 129856294: small nucleolar RNA SNORD3 [K14483]
* 129856295: small nucleolar RNA SNORD3 [K14483]
* 129856296: small nucleolar RNA SNORD3 [K14483]
* 129856297: small nucleolar RNA SNORD3 [K14483]
* 129856298: small nucleolar RNA SNORD3 [K14483]
* 129856299: small nucleolar RNA SNORD3 [K14483]
* 129856300: small nucleolar RNA SNORD3 [K14483]
* 129856301: small nucleolar RNA SNORD3 [K14483]
* 129856302: small nucleolar RNA SNORD3 [K14483]
* 129856303: small nucleolar RNA SNORD3 [K14483]
* 129856304: small nucleolar RNA SNORD3 [K14483]
* 129856305: small nucleolar RNA SNORD3 [K14483]
* 129856306: small nucleolar RNA SNORD3 [K14483]
* 129856307: small nucleolar RNA SNORD3 [K14483]
* 129856308: small nucleolar RNA SNORD3 [K14483]
* 129856309: small nucleolar RNA SNORD3 [K14483]
* 129856310: small nucleolar RNA SNORD3 [K14483]
* 129856311: small nucleolar RNA SNORD3 [K14483]
* 129856312: small nucleolar RNA SNORD3 [K14483]
* 129856316: small nucleolar RNA SNORD3 [K14483]
* 129856328: small nucleolar RNA SNORD3 [K14483]
* 129856340: small nucleolar RNA SNORD3 [K14483]
* 129856346: small nucleolar RNA SNORD3 [K14483]
* 129856347: small nucleolar RNA SNORD3 [K14483]
* 129856348: small nucleolar RNA SNORD3 [K14483]
* 129856349: small nucleolar RNA SNORD3 [K14483]
* 129856350: small nucleolar RNA SNORD3 [K14483]
* 129856351: small nucleolar RNA SNORD3 [K14483]
* 129856352: small nucleolar RNA SNORD3 [K14483]
* 129856353: small nucleolar RNA SNORD3 [K14483]
* 129856356: small nucleolar RNA SNORD3 [K14483]
* 129856357: small nucleolar RNA SNORD3 [K14483]
* 129856358: small nucleolar RNA SNORD3 [K14483]
* 129856359: small nucleolar RNA SNORD3 [K14483]
* 129856360: small nucleolar RNA SNORD3 [K14483]
* 129856361: small nucleolar RNA SNORD3 [K14483]
* 129856362: small nucleolar RNA SNORD3 [K14483]
* 129856363: small nucleolar RNA SNORD3 [K14483]
* 129856364: small nucleolar RNA SNORD3 [K14483]
* 129856365: small nucleolar RNA SNORD3 [K14483]
* 129856369: small nucleolar RNA SNORD3 [K14483]
* 129856370: small nucleolar RNA SNORD3 [K14483]
* 129856371: small nucleolar RNA SNORD3 [K14483]
* 129856372: small nucleolar RNA SNORD3 [K14483]
* 129856374: small nucleolar RNA SNORD3 [K14483]
* 129856375: small nucleolar RNA SNORD3 [K14483]
* 129856376: small nucleolar RNA SNORD3 [K14483]
* 129856377: small nucleolar RNA SNORD3 [K14483]
* 129856378: small nucleolar RNA SNORD3 [K14483]
* 129856379: small nucleolar RNA SNORD3 [K14483]
* 129856381: small nucleolar RNA SNORD3 [K14483]
* 129856382: small nucleolar RNA SNORD3 [K14483]
* 129856383: small nucleolar RNA SNORD3 [K14483]
* 129856384: small nucleolar RNA SNORD3 [K14483]
* 129856385: small nucleolar RNA SNORD3 [K14483]
* 129837999: ribonuclease P protein subunit p38-like [K14523; EC 3.1.26.5]
* 129857053: ribonuclease P protein subunit p38-like [K14523; EC 3.1.26.5]
* 129834478: uncharacterized protein LOC129834478 [K14525; EC 3.1.26.5]
* 129852728: uncharacterized protein LOC129852728 [K14525; EC 3.1.26.5]
* rpp25l (129857001): (RefSeq) ribonuclease P protein subunit p25-like protein [K14525; EC 3.1.26.5]
* 129861907: uncharacterized protein LOC129861907 [K14525; EC 3.1.26.5]
* 129835246: ribonuclease P protein subunit p20-like [K14527; EC 3.1.26.5]
* 129865468: ribonuclease P protein subunit p20-like [K14527; EC 3.1.26.5]
* rpp40 (129823673): (RefSeq) ribonuclease P protein subunit p40 [K14530; EC 3.1.26.5]
* efl1 (129834772): ribosome assembly protein 1 [K14536; EC 3.6.5.-]
* 129810914: large subunit GTPase 1 [K14539; EC 3.6.1.-]
* nol6 (129853110): U3 small nucleolar RNA-associated protein 22 [K14544]
* 129812505: U3 small nucleolar RNA-associated protein 5 [K14546]
* wdr43 (129834319): U3 small nucleolar RNA-associated protein 5 [K14546]
* utp15 (129853991): U3 small nucleolar RNA-associated protein 15 [K14549]
* wdr75 (129816367): NET1-associated nuclear protein 1 (U3 small nucleolar RNA-associated protein 17) [K14552]
* 129821361: NET1-associated nuclear protein 1 (U3 small nucleolar RNA-associated protein 17) [K14552]
* utp18 (129832936): U3 small nucleolar RNA-associated protein 18 [K14553]
* wdr36 (129818759): U3 small nucleolar RNA-associated protein 21 [K14554]
* wdr3 (129816867): U3 small nucleolar RNA-associated protein 12 [K14556]
* 129834396: U3 small nucleolar RNA-associated protein MPP10 [K14559]
* imp3 (129814366): U3 small nucleolar ribonucleoprotein protein IMP3 [K14560]
* imp4 (129826581): U3 small nucleolar ribonucleoprotein protein IMP4 [K14561]
* 129853772: U3 small nucleolar ribonucleoprotein protein IMP4 [K14561]
* nop58 (129844362): nucleolar protein 58 [K14565]
* 129811657: U3 small nucleolar RNA-associated protein 24 [K14566]
* si:dkey-251i10.3 (129863370): U3 small nucleolar RNA-associated protein 14 [K14567]
* 129837514: ribosomal RNA small subunit methyltransferase NEP1-like [K14568; EC 2.1.1.260]
* 129857204: ribosomal RNA small subunit methyltransferase NEP1-like [K14568; EC 2.1.1.260]
* 129837075: ribosome biogenesis protein BMS1 [K14569]
* bms1 (129857675): ribosome biogenesis protein BMS1 [K14569]
* 129836302: ribosome biogenesis ATPase [K14571]
* 129866994: nucleolar protein 4 [K14573]
* 129832030: ribosome maturation protein SBDS-like [K14574]
* 129827927: ATPase family gene 2 protein homolog A [K14575]
* ak6 (129826613): (RefSeq) adenylate kinase isoenzyme 6 [K18532; EC 2.7.4.3]
